Histidine biosynthesis in Boudabousia tangfeifanii VUL4 3

Genome GCF_001856685.1 (Actinomycetota); 3 of 11 orthologous groups present.

- PrsA, Phosphoribosylpyrophosphate synthetase (COG0462; EC 2.7.6.1): BK816_RS06600 (WP_071164462.1, 326 aa)
  D-ribose 5-phosphate + ATP = 5-phospho-alpha-D-ribose 1-diphosphate + AMP + H(+)
- HisA, Phosphoribosylformimino-5-aminoimidazole carboxamide ribonucleotide (ProFAR) isomerase (COG0106; EC 5.3.1.16): BK816_RS08445 (WP_071164764.1, 249 aa)
  1-(5-phospho-beta-D-ribosyl)-5-[(5-phospho-beta-D-ribosylamino)methylideneamino]imidazole-4-carboxamide = 5-[(5-phospho-1-deoxy-D-ribulos-1-ylimino)methylamino]-1-(5-phospho-beta-D-ribosyl)imidazole-4-carboxamide
- HisB1/GmhB, Histidinol phosphatase, HAD superfamily (COG0241; EC 3.1.3.15): BK816_RS02535 (WP_071163781.1, 184 aa)
  L-histidinol phosphate + H2O = L-histidinol + phosphate
Not found in this genome: HisG (COG0040), HisI2 (COG0140), HisI1 (COG0139), HisF (COG0107), HisH (COG0118), HisB2 (COG0131), HIS2 (COG1387), HisD (COG0141)
